Pentose phosphate pathway in Insolitispirillum peregrinum

Class: Carbohydrate degradation. Proteins placed by automatic annotation (unreviewed entries).

Sub-pathway: D-glyceraldehyde 3-phosphate and beta-D-fructose 6-phosphate from D-ribose 5-phosphate and D-xylulose 5-phosphate (non-oxidative stage)
Step 2 of 3: transaldolase (EC 2.2.1.2). Genes: tal (SAMN05421779_102543, A0A1N7K015)
  D-sedoheptulose 7-phosphate + D-glyceraldehyde 3-phosphate = D-erythrose 4-phosphate + beta-D-fructose 6-phosphate [RHEA:17053]
